Organism: Daucus carota
Source: MapMan bin assignment (PLAZA 5.0)

Mitochondrial dehydrogenase complex (10):
DCAR_002529, DCAR_006377, DCAR_007113, DCAR_007637, DCAR_023405, DCAR_026253, DCAR_026406, DCAR_026571, DCAR_026965, DCAR_026968

MapMan bin: Cellular respiration > pyruvate oxidation
Identifier: 2.2
Parent bin: Cellular respiration
Child terms with annotated genes: Cellular respiration > pyruvate oxidation > mitochondrial pyruvate dehydrogenase complex (10)
